Organism: Luteimonas marina. Proteins placed by automatic annotation (unreviewed entries).

Sub-pathway: N(2)-acetyl-L-ornithine from L-glutamate
Step 2 of 4: acetylglutamate kinase (EC 2.7.2.8). Genes: FQY83_01495 (A0A5C5UBS3)
  N-acetyl-L-glutamate + ATP = N-acetyl-L-glutamyl 5-phosphate + ADP [RHEA:14629]
Step 3 of 4: N-acetyl-gamma-glutamyl-phosphate reductase (EC 1.2.1.38). Genes: argC (FQY83_01505, A0A5C5UCR0)
  N-acetyl-L-glutamate 5-semialdehyde + phosphate + NADP(+) = N-acetyl-L-glutamyl 5-phosphate + NADPH + H(+) [RHEA:21588]
Step 4 of 4: acetylornithine transaminase (EC 2.6.1.11). Genes: argD (FQY83_15885, A0A5C5TY60)
  N(2)-acetyl-L-ornithine + 2-oxoglutarate = N-acetyl-L-glutamate 5-semialdehyde + L-glutamate [RHEA:18049]

Sub-pathway: carbamoyl phosphate from bicarbonate
Step 1 of 1: carbamoyl-phosphate synthase (glutamine-hydrolyzing) (EC 6.3.5.5). Genes: carA (FQY83_02315, A0A5C5UC00)
  hydrogencarbonate + L-glutamine + 2 ATP + H2O = carbamoyl phosphate + L-glutamate + 2 ADP + phosphate + 2 H(+) [RHEA:18633]
  L-glutamine + H2O = L-glutamate + NH4(+) [RHEA:15889]
Step 1 of 1: carbamoyl-phosphate synthase (glutamine-hydrolyzing) (EC 6.3.5.5); carbamoyl-phosphate synthase (ammonia) (EC 6.3.4.16). Genes: carB (FQY83_02320, A0A5C5UCE6)
  hydrogencarbonate + L-glutamine + 2 ATP + H2O = carbamoyl phosphate + L-glutamate + 2 ADP + phosphate + 2 H(+) [RHEA:18633]
  hydrogencarbonate + NH4(+) + 2 ATP = carbamoyl phosphate + 2 ADP + phosphate + 2 H(+) [RHEA:18029]

Sub-pathway: L-arginine from L-ornithine and carbamoyl phosphate
Step 3 of 3: argininosuccinate lyase (EC 4.3.2.1). Genes: argH (FQY83_01510, A0A5C5UAD5)
  2-(N(omega)-L-arginino)succinate = fumarate + L-arginine [RHEA:24020]

Not placed at a step:
Member: N-acetylornithine carbamoyltransferase (EC 2.1.3.9). Genes: argF' (FQY83_01480, A0A5C5UCI9)
  N(2)-acetyl-L-ornithine + carbamoyl phosphate = N(2)-acetyl-L-citrulline + phosphate + H(+) [RHEA:18609]
Member. Genes: argE' (FQY83_01490, A0A5C5UBY4)
  N(2)-acetyl-L-citrulline + H2O = L-citrulline + acetate [RHEA:61092]
Other members. Genes: FQY83_01485 (A0A5C5UBH7)

Pathway: L-arginine biosynthesis (amino-acid biosynthesis) in Luteimonas marina.
